A KEGG organism pathway
Organism: Corynebacterium belfantii (Prokaryotes > Bacteria > Actinomycetota > Corynebacterium)
Genes are placed on KEGG's reference pathway by orthology. The organism may not use every step.

## Reaction sequence 1 (genes listed for only part of it)
1. L-Glutamate => 4-Aminobutanoate. Reaction R00261. No gene is listed for this step.
2. 4-Aminobutanoate <=> Succinate semialdehyde. 4-Aminobutanoate + 2-Oxoglutarate <=> Succinate semialdehyde + L-Glutamate (R01648, EC 2.6.1.19). Catalysed by 4-aminobutyrate aminotransferase / (S)-3-amino-2-methylpropionate transaminase / 5-aminovalerate transaminase: gabT (ABMV07_05995), gabT (ABMV07_09840).
3. Succinate semialdehyde => Succinate. Succinate semialdehyde + NAD+ + H2O <=> Succinate + NADH + H+ (R00713, EC 1.2.1.16). Catalysed by succinate-semialdehyde dehydrogenase / glutarate-semialdehyde dehydrogenase: ABMV07_04655, ABMV07_09845, ABMV07_09855, ABMV07_13650. Alternatively: Succinate semialdehyde + NADP+ + H2O <=> Succinate + NADPH + H+ (R00714, EC 1.2.1.16, 1.2.1.79). Catalysed by succinate-semialdehyde dehydrogenase / glutarate-semialdehyde dehydrogenase: ABMV07_04655, ABMV07_09845, ABMV07_09855, ABMV07_13650.

## Further reactions
Succinate <=> Fumarate. Quinone + Succinate <=> Hydroquinone + Fumarate (R02164, EC 1.3.5.1). Catalysed by succinate dehydrogenase flavoprotein subunit: ABMV07_01800; succinate dehydrogenase iron-sulfur subunit: ABMV07_01805; succinate dehydrogenase cytochrome b subunit: ABMV07_01795.
Pyruvate => Acetyl-CoA. Acetyl-CoA + Formate <=> CoA + Pyruvate (R00212, EC 2.3.1.54). Catalysed by formate C-acetyltransferase: pflB (ABMV07_01845).
Pyruvate => (S)-2-Acetolactate. (S)-2-Acetolactate + CO2 <=> 2 Pyruvate (R00226, EC 2.2.1.6). Catalysed by acetolactate synthase I/II/III large subunit: ABMV07_06095; acetolactate synthase I/III small subunit: ilvN (ABMV07_06100).
(S)-2-Acetolactate => (R)-Acetoin. (S)-2-Acetolactate <=> (R)-Acetoin + CO2 (R02948, EC 4.1.1.5). Catalysed by acetolactate decarboxylase: budA (ABMV07_05420).
(R)-Acetoin <=> (R,R)-Butane-2,3-diol. (R,R)-Butane-2,3-diol + NAD+ <=> (R)-Acetoin + NADH + H+ (R02946, EC 1.1.1.4). Catalysed by (R,R)-butanediol dehydrogenase / meso-butanediol dehydrogenase / diacetyl reductase: ABMV07_12160.
Diacetyl => (R)-Acetoin. (R)-Acetoin + NAD+ <=> Diacetyl + NADH + H+ (R02855, EC 1.1.1.303). Catalysed by (R,R)-butanediol dehydrogenase / meso-butanediol dehydrogenase / diacetyl reductase: ABMV07_12160.
Succinyl-CoA <=> Succinate. Succinyl-CoA + Acetate <=> Acetyl-CoA + Succinate (R10343, EC 2.8.3.18). Catalysed by succinyl-CoA:acetate CoA-transferase: ABMV07_10975.
meso-2,3-Butanediol <=> (S)-Acetoin. meso-2,3-Butanediol + NAD+ <=> (S)-Acetoin + NADH + H+ (R10504, EC 1.1.1.-). Catalysed by (R,R)-butanediol dehydrogenase / meso-butanediol dehydrogenase / diacetyl reductase: ABMV07_12160.

The pathway described above: Butanoate metabolism - Corynebacterium belfantii
KEGG pathway cbel00650
Class: Metabolism > Carbohydrate metabolism
